NADH dehydrogenase in Georhizobium profundi WS11

Genome GCF_003952725.1 (Alphaproteobacteria); 15 of 15 orthologous groups present.

- NuoB, NADH:ubiquinone oxidoreductase 20 kD subunit (chain B) or related Fe-S oxidoreductase (COG0377; EC 7.1.1.2): D5400_RS14495 (WP_164528007.1, 184 aa)
- NuoD, NADH:ubiquinone oxidoreductase 49 kD subunit (chain D) (COG0649; EC 7.1.1.2): D5400_RS14485 (WP_126010661.1, 396 aa)
- NuoK, NADH:ubiquinone oxidoreductase subunit 11 or 4L (chain K) (COG0713; EC 7.1.1.2): D5400_RS14440 (WP_126010654.1, 102 aa)
- NuoA, NADH:ubiquinone oxidoreductase subunit 3 (chain A) (COG0838; EC 7.1.1.2): D5400_RS14500 (WP_126010663.1, 121 aa)
- NuoJ, NADH:ubiquinone oxidoreductase subunit 6 (chain J) (COG0839; EC 7.1.1.2): D5400_RS14445 (WP_126010655.1, 204 aa)
- NuoC, NADH:ubiquinone oxidoreductase 27 kD subunit (chain C) (COG0852; EC 7.1.1.2): D5400_RS14490 (WP_164528006.1, 203 aa)
- NuoH, NADH:ubiquinone oxidoreductase subunit 1 (chain H) (COG1005; EC 7.1.1.2): D5400_RS14455 (WP_126013319.1, 348 aa)
- NuoN, NADH:ubiquinone oxidoreductase subunit 2 (chain N) (COG1007; EC 7.1.1.2): D5400_RS14425 (WP_126010651.1, 480 aa)
- NuoM, NADH:ubiquinone oxidoreductase subunit 4 (chain M) (COG1008; EC 7.1.1.2): D5400_RS14430 (WP_126010652.1, 501 aa)
- NuoL, Membrane H+-translocase/NADH:ubiquinone oxidoreductase subunit 5 (chain L)/Multisubunit Na+/H+ antiporter, MnhA subunit (COG1009; EC 7.1.1.2): D5400_RS06200 (WP_126008683.1, 775 aa), D5400_RS10015 (WP_126009886.1, 975 aa), D5400_RS14435 (WP_126010653.1, 662 aa), D5400_RS16585 (WP_245451329.1, 791 aa)
- NuoG, NADH dehydrogenase/NADH:ubiquinone oxidoreductase 75 kD subunit (chain G) (COG1034; EC 7.1.1.2): D5400_RS14460 (WP_126010657.1, 692 aa)
- NuoI, Formate hydrogenlyase subunit 6/NADH:ubiquinone oxidoreductase 23 kD subunit (chain I) (COG1143; EC 7.1.1.2): D5400_RS14450 (WP_126010656.1, 162 aa)
- NuoF, NADH:ubiquinone oxidoreductase, NADH-binding 51 kD subunit (chain F) (COG1894; EC 7.1.1.2): D5400_RS09030 (WP_126012999.1, 556 aa), D5400_RS14470 (WP_126010658.1, 435 aa)
- NuoE, NADH:ubiquinone oxidoreductase 24 kD subunit (chain E) (COG1905; EC 7.1.1.2): D5400_RS09030 (WP_126012999.1, 556 aa), D5400_RS14475 (WP_126010659.1, 406 aa)
- NDUFA12, NADH:ubiquinone oxidoreductase NDUFA12 subunit (Leigh syndrome) (COG3761): D5400_RS13515 (WP_126010492.1, 132 aa)
